Polypeptide chain elongation in Streptomyces nitrosporeus

Class: Protein biosynthesis. Proteins placed by automatic annotation (unreviewed entries).

Other members. Genes: efp (CP967_29005, A0A5J6FHH2)
